1-deoxy-D-xylulose 5-phosphate biosynthesis in Tolypothrix bouteillei VB521301

Class: Metabolic intermediate biosynthesis. Proteins placed by automatic annotation (unreviewed entries).

Sub-pathway: 1-deoxy-D-xylulose 5-phosphate from D-glyceraldehyde 3-phosphate and pyruvate
Step 1 of 1: 1-deoxy-D-xylulose-5-phosphate synthase (EC 2.2.1.7). Genes: dxs (DA73_0400025970, A0A0C1QR17)
  D-glyceraldehyde 3-phosphate + pyruvate + H(+) = 1-deoxy-D-xylulose 5-phosphate + CO2 [RHEA:12605]
